# RNA processing > messenger ribonucleoparticle (mRNP) export > mRNP remodeling > ATP-dependent helicase (DBP5/LOS4)

Organism: Cenchrus purpureus
Source: MapMan bin assignment (PLAZA 5.0)

Genes assigned to this bin (3):
- GWHGAORA019997
- GWHGAORA026291
- GWHGAORA054553

Identifier: 16.10.3.1
Parent bin: RNA processing > messenger ribonucleoparticle (mRNP) export > mRNP remodeling
